A KEGG organism pathway
Organism: Leclercia pneumoniae (Prokaryotes > Bacteria > Enterobacteria > Leclercia)
Genes are placed on KEGG's reference pathway by orthology. The organism may not use every step.
Only part of this genome's gene assignments is listed here.

Genes:
* gspC (KQ929_13780): general secretion pathway protein C [K02452]
* gspD (KQ929_13775): general secretion pathway protein D [K02453]
* gspE (KQ929_13770): general secretion pathway protein E [K02454; EC 7.4.2.8]
* gspF (KQ929_13765): general secretion pathway protein F [K02455]
* gspG (KQ929_13760): general secretion pathway protein G [K02456]
* gspH (KQ929_13755): general secretion pathway protein H [K02457]
* gspI (KQ929_13750): general secretion pathway protein I [K02458]
* gspJ (KQ929_13745): general secretion pathway protein J [K02459]
* gspK (KQ929_13740): general secretion pathway protein K [K02460]
* secA (KQ929_17145): preprotein translocase subunit SecA [K03070; EC 7.4.2.8]
* secB (KQ929_19920): preprotein translocase subunit SecB [K03071]
* secD (KQ929_16100): preprotein translocase subunit SecD [K03072]
* secE (KQ929_19590): preprotein translocase subunit SecE [K03073]
* secF (KQ929_16095): preprotein translocase subunit SecF [K03074]
* secG (KQ929_02205): preprotein translocase subunit SecG [K03075]
* secY (KQ929_01575): preprotein translocase subunit SecY [K03076]
* ffh (KQ929_04720): signal recognition particle subunit SRP54 [K03106; EC 3.6.5.4]
* ftsY (KQ929_00870): fused signal recognition particle receptor [K03110]
* tatA (KQ929_00425): sec-independent protein translocase protein TatA [K03116]
* tatB (KQ929_00430): sec-independent protein translocase protein TatB [K03117]
* tatC (KQ929_00435): sec-independent protein translocase protein TatC [K03118]
* yajC (KQ929_16105): preprotein translocase subunit YajC [K03210]
* yidC (KQ929_20525): YidC/Oxa1 family membrane protein insertase [K03217]
* tatE (KQ929_14975): sec-independent protein translocase protein TatE [K03425]
* tssL (KQ929_11345): type VI secretion system protein ImpK [K11892]
* tssJ (KQ929_11325): type VI secretion system protein VasD [K11906]
* KQ929_18085: VWA domain-containing protein [K11912; EC 2.7.11.1]
* tolC (KQ929_02785): outer membrane channel protein TolC [K12340]
* secM (KQ929_17150): secretion monitor [K13301]

Name of this pathway: Bacterial secretion system - Leclercia pneumoniae
KEGG pathway lpnu03070
Class: Environmental Information Processing > Membrane transport

Gram-negative bacteria secrete a wide range of proteins whose functions include biogenesis of organelles, such as pilli and flagella, nutrient acquisition, virulence, and efflux of drugs and other toxins. Six distinct secretion systems have been shown to mediate protein export through the inner and outer membranes of Gram-negative bacteria. These pathways are highly conserved throughout the Gram-negative bacterial species. In Gram-positive bacteria, secreted proteins are commonly translocated across the single membrane by the Sec pathway or the two-arginine (Tat) pathway.
